Lipoprotein biosynthesis (diacylglyceryl transfer) in Actinomadura chibensis

Class: Protein modification. Proteins placed by automatic annotation (unreviewed entries).

Member: phosphatidylglycerol--prolipoprotein diacylglyceryl transferase (EC 2.5.1.145). Genes: lgt (FXF69_21435, A0A5D0NK74)
  L-cysteinyl-[prolipoprotein] + a 1,2-diacyl-sn-glycero-3-phospho-(1'-sn-glycerol) = an S-1,2-diacyl-sn-glyceryl-L-cysteinyl-[prolipoprotein] + sn-glycerol 1-phosphate + H(+) [RHEA:56712]
